L-lysine degradation via saccharopine pathway in Bordetella genomosp. 11

Class: Amino-acid degradation. Proteins placed by automatic annotation (unreviewed entries).

Sub-pathway: glutaryl-CoA from L-lysine
Step 6 of 6: dihydrolipoyllysine-residue succinyltransferase (EC 2.3.1.61). Genes: CAL28_20410 (A0A261UL48)
  N(6)-[(R)-dihydrolipoyl]-L-lysyl-[protein] + succinyl-CoA = N(6)-[(R)-S(8)-succinyldihydrolipoyl]-L-lysyl-[protein] + CoA [RHEA:15213]
